Organism: Dictyobacter arantiisoli. Proteins placed by automatic annotation (unreviewed entries).

Member: D-alanine--D-alanine ligase (EC 6.3.2.4). Genes: ddl (KDI_08360, A0A5A5T786), ddl (KDI_32530, A0A5A5TFA6)
  2 D-alanine + ATP = D-alanyl-D-alanine + ADP + phosphate + H(+) [RHEA:11224]
Member: UDP-N-acetylmuramate dehydrogenase (EC 1.3.1.98). Genes: murB_1 (KDI_18640, A0A5A5T9W0), murB_2 (KDI_46780, A0A5A5TJP8)
  UDP-N-acetyl-alpha-D-muramate + NADP(+) = UDP-N-acetyl-3-O-(1-carboxyvinyl)-alpha-D-glucosamine + NADPH + H(+) [RHEA:12248]
Member: glutamate racemase (EC 5.1.1.3). Genes: murI (KDI_37600, A0A5A5TGB4)
  L-glutamate = D-glutamate [RHEA:12813]
Member: UDP-N-acetylmuramoyl-L-alanine--D-glutamate ligase (EC 6.3.2.9). Genes: murD (KDI_45130, A0A5A5TIX7)
  UDP-N-acetyl-alpha-D-muramoyl-L-alanine + D-glutamate + ATP = UDP-N-acetyl-alpha-D-muramoyl-L-alanyl-D-glutamate + ADP + phosphate + H(+) [RHEA:16429]
Member: UDP-N-acetylglucosamine 1-carboxyvinyltransferase (EC 2.5.1.7). Genes: murAA (KDI_22920, A0A5A5TBF6)
  phosphoenolpyruvate + UDP-N-acetyl-alpha-D-glucosamine = UDP-N-acetyl-3-O-(1-carboxyvinyl)-alpha-D-glucosamine + phosphate [RHEA:18681]
Member: UDP-N-acetylmuramate--L-alanine ligase (EC 6.3.2.8). Genes: murC (KDI_18630, A0A5A5TBB9)
  UDP-N-acetyl-alpha-D-muramate + L-alanine + ATP = UDP-N-acetyl-alpha-D-muramoyl-L-alanine + ADP + phosphate + H(+) [RHEA:23372]
Member: UDP-N-acetylmuramoyl-tripeptide--D-alanyl-D-alanine ligase (EC 6.3.2.10). Genes: murF (KDI_32540, A0A5A5TDS2)
  D-alanyl-D-alanine + UDP-N-acetyl-alpha-D-muramoyl-L-alanyl-gamma-D-glutamyl-meso-2,6-diaminopimelate + ATP = UDP-N-acetyl-alpha-D-muramoyl-L-alanyl-gamma-D-glutamyl-meso-2,6-diaminopimeloyl-D-alanyl-D-alanine + ADP + phosphate + H(+) [RHEA:28374]
Member: UDP-N-acetylmuramoyl-tripeptide--D-alanyl-D-alanine ligase (EC 6.3.2.10); alanine racemase (EC 5.1.1.1). Genes: murF (KDI_01430, A0A5A5T6C2)
  D-alanyl-D-alanine + UDP-N-acetyl-alpha-D-muramoyl-L-alanyl-gamma-D-glutamyl-meso-2,6-diaminopimelate + ATP = UDP-N-acetyl-alpha-D-muramoyl-L-alanyl-gamma-D-glutamyl-meso-2,6-diaminopimeloyl-D-alanyl-D-alanine + ADP + phosphate + H(+) [RHEA:28374]
  L-alanine = D-alanine [RHEA:20249]
Member: undecaprenyldiphospho-muramoylpentapeptide beta-N-acetylglucosaminyltransferase (EC 2.4.1.227). Genes: murG (KDI_18620, A0A5A5TA72)
  di-trans,octa-cis-undecaprenyl diphospho-N-acetyl-alpha-D-muramoyl-L-alanyl-D-glutamyl-meso-2,6-diaminopimeloyl-D-alanyl-D-alanine + UDP-N-acetyl-alpha-D-glucosamine = di-trans,octa-cis-undecaprenyl diphospho-[N-acetyl-alpha-D-glucosaminyl-(1->4)]-N-acetyl-alpha-D-muramoyl-L-alanyl-D-glutamyl-meso-2,6-diaminopimeloyl-D-alanyl-D-alanine + UDP + H(+) [RHEA:31227]
Member: lipid II isoglutaminyl synthase (glutamine-hydrolyzing) (EC 6.3.5.13); glutaminase (EC 3.5.1.2). Genes: gatD (KDI_13430, A0A5A5T9W3), gatD (KDI_27190, A0A5A5TD77)
  beta-D-GlcNAc-(1->4)-Mur2Ac(oyl-L-Ala-gamma-D-Glu-L-Lys-D-Ala-D-Ala)-di-trans,octa-cis-undecaprenyl diphosphate + L-glutamine + ATP + H2O = beta-D-GlcNAc-(1->4)-Mur2Ac(oyl-L-Ala-D-isoglutaminyl-L-Lys-D-Ala-D-Ala)-di-trans,octa-cis-undecaprenyl diphosphate + L-glutamate + ADP + phosphate + H(+) [RHEA:57928]
  L-glutamine + H2O = L-glutamate + NH4(+) [RHEA:15889]
Member: lipid II isoglutaminyl synthase (glutamine-hydrolyzing) (EC 6.3.5.13). Genes: murT (KDI_27180, A0A5A5TE27)
  beta-D-GlcNAc-(1->4)-Mur2Ac(oyl-L-Ala-gamma-D-Glu-L-Lys-D-Ala-D-Ala)-di-trans,octa-cis-undecaprenyl diphosphate + L-glutamine + ATP + H2O = beta-D-GlcNAc-(1->4)-Mur2Ac(oyl-L-Ala-D-isoglutaminyl-L-Lys-D-Ala-D-Ala)-di-trans,octa-cis-undecaprenyl diphosphate + L-glutamate + ADP + phosphate + H(+) [RHEA:57928]
  beta-D-GlcNAc-(1->4)-Mur2Ac(oyl-L-Ala-gamma-D-O-P-Glu-L-Lys-D-Ala-D-Ala)-di-trans,octa-cis-undecaprenyl diphosphate + NH4(+) = beta-D-GlcNAc-(1->4)-Mur2Ac(oyl-L-Ala-D-isoglutaminyl-L-Lys-D-Ala-D-Ala)-di-trans,octa-cis-undecaprenyl diphosphate + phosphate + H(+) [RHEA:57932]
  beta-D-GlcNAc-(1->4)-Mur2Ac(oyl-L-Ala-gamma-D-Glu-L-Lys-D-Ala-D-Ala)-di-trans,octa-cis-undecaprenyl diphosphate + ATP = beta-D-GlcNAc-(1->4)-Mur2Ac(oyl-L-Ala-gamma-D-O-P-Glu-L-Lys-D-Ala-D-Ala)-di-trans,octa-cis-undecaprenyl diphosphate + ADP [RHEA:59488]
Member: lipid II isoglutaminyl synthase (glutamine-hydrolyzing) (EC 6.3.5.13). Genes: murT (KDI_13420, A0A5A5T8Q4)
  beta-D-GlcNAc-(1->4)-Mur2Ac(oyl-L-Ala-gamma-D-Glu-L-Lys-D-Ala-D-Ala)-di-trans,octa-cis-undecaprenyl diphosphate + L-glutamine + ATP + H2O = beta-D-GlcNAc-(1->4)-Mur2Ac(oyl-L-Ala-D-isoglutaminyl-L-Lys-D-Ala-D-Ala)-di-trans,octa-cis-undecaprenyl diphosphate + L-glutamate + ADP + phosphate + H(+) [RHEA:57928]
  beta-D-GlcNAc-(1->4)-Mur2Ac(oyl-L-Ala-gamma-D-Glu-L-Lys-D-Ala-D-Ala)-di-trans,octa-cis-undecaprenyl diphosphate + ATP = beta-D-GlcNAc-(1->4)-Mur2Ac(oyl-L-Ala-gamma-D-O-P-Glu-L-Lys-D-Ala-D-Ala)-di-trans,octa-cis-undecaprenyl diphosphate + ADP [RHEA:59488]
  beta-D-GlcNAc-(1->4)-Mur2Ac(oyl-L-Ala-gamma-D-O-P-Glu-L-Lys-D-Ala-D-Ala)-di-trans,octa-cis-undecaprenyl diphosphate + NH4(+) = beta-D-GlcNAc-(1->4)-Mur2Ac(oyl-L-Ala-D-isoglutaminyl-L-Lys-D-Ala-D-Ala)-di-trans,octa-cis-undecaprenyl diphosphate + phosphate + H(+) [RHEA:57932]
Other members. Genes: KDI_02760 (A0A5A5T5R2), murJ (KDI_09320, A0A5A5T7K7), murE (KDI_12430, A0A5A5T9L3), murJ (KDI_19510, A0A5A5TAL0), KDI_19990 (A0A5A5TB13), KDI_30030 (A0A5A5TEK2), KDI_35980 (A0A5A5TGH2), KDI_48950 (A0A5A5TI99), KDI_45770 (A0A5A5TJ39)

Pathway: peptidoglycan biosynthesis (cell wall biogenesis) in Dictyobacter arantiisoli.
